Organism: Shewanella mangrovi. Proteins placed by automatic annotation (unreviewed entries).

Sub-pathway: D-glycero-alpha-D-manno-heptose 7-phosphate and D-glycero-beta-D-manno-heptose 7-phosphate from sedoheptulose 7-phosphate
Step 1 of 1: D-sedoheptulose-7-phosphate isomerase (EC 5.3.1.28). Genes: gmhA (HR45_17705, A0A094LM92)
  2 D-sedoheptulose 7-phosphate = D-glycero-alpha-D-manno-heptose 7-phosphate + D-glycero-beta-D-manno-heptose 7-phosphate [RHEA:27489]

Pathway: D-glycero-D-manno-heptose 7-phosphate biosynthesis (carbohydrate biosynthesis) in Shewanella mangrovi.
